A KEGG organism pathway
Organism: Caulobacter henricii (Prokaryotes > Bacteria > Alphaproteobacteria > Caulobacter)
Genes are placed on KEGG's reference pathway by orthology. The organism may not use every step.

[Reaction sequence 1]
1. Pimeloyl-[acyl-carrier protein] => 8-Amino-7-oxononanoate. Pimeloyl-[acyl-carrier protein] + L-Alanine <=> 8-Amino-7-oxononanoate + Acyl-carrier protein + CO2 (R10124, EC 2.3.1.47). Catalysed by 8-amino-7-oxononanoate synthase: AQ619_07760, AQ619_07675.
2. New starting compound: Pimeloyl-CoA => 8-Amino-7-oxononanoate. Pimeloyl-CoA + L-Alanine <=> 8-Amino-7-oxononanoate + CoA + CO2 (R03210, EC 2.3.1.47). Catalysed by 8-amino-7-oxononanoate synthase: AQ619_07760, AQ619_07675.
3. 8-Amino-7-oxononanoate => 7,8-Diaminononanoate. S-Adenosyl-L-methionine + 8-Amino-7-oxononanoate <=> S-Adenosyl-4-methylthio-2-oxobutanoate + 7,8-Diaminononanoate (R03231, EC 2.6.1.62). Catalysed by adenosylmethionine---8-amino-7-oxononanoate aminotransferase: AQ619_07765.
4. 7,8-Diaminononanoate => Dethiobiotin. ATP + 7,8-Diaminononanoate + CO2 <=> ADP + Orthophosphate + Dethiobiotin (R03182, EC 6.3.3.3). Catalysed by dethiobiotin synthetase: AQ619_07755.
5. Dethiobiotin => Biotin. Dethiobiotin + Sulfur donor + 2 S-Adenosyl-L-methionine + 2 e- + 2 H+ <=> Biotin + 2 L-Methionine + 2 5'-Deoxyadenosine (R01078, EC 2.8.1.6). Catalysed by biotin synthase: AQ619_00780.

[Reaction sequence 2 (genes listed for only part of it)]
1. Malonyl-[acyl-carrier protein] => Malonyl-[acp] methyl ester. Reaction R09543. No gene is listed for this step.
2. Malonyl-[acp] methyl ester => 3-Ketoglutaryl-[acp] methyl ester. Malonyl-[acp] methyl ester + Malonyl-[acyl-carrier protein] <=> 3-Ketoglutaryl-[acp] methyl ester + CO2 + Acyl-carrier protein (R10115, EC 2.3.1.179, 2.3.1.41). Catalysed by 3-oxoacyl-[acyl-carrier-protein] synthase I: AQ619_18020; 3-oxoacyl-[acyl-carrier-protein] synthase II: AQ619_08190, AQ619_07060.
3. 3-Ketoglutaryl-[acp] methyl ester => 3-Hydroxyglutaryl-[acp] methyl ester. 3-Ketoglutaryl-[acp] methyl ester + NADPH + H+ <=> 3-Hydroxyglutaryl-[acp] methyl ester + NADP+ (R10116, EC 1.1.1.100). Catalysed by 3-oxoacyl-[acyl-carrier protein] reductase: AQ619_08180, AQ619_04220.
4. 3-Hydroxyglutaryl-[acp] methyl ester => Enoylglutaryl-[acp] methyl ester. 3-Hydroxyglutaryl-[acp] methyl ester <=> Enoylglutaryl-[acp] methyl ester + H2O (R10117, EC 4.2.1.59). Catalysed by 3-hydroxyacyl-[acyl-carrier-protein] dehydratase: AQ619_08675.
5. Enoylglutaryl-[acp] methyl ester => Glutaryl-[acp] methyl ester. Enoylglutaryl-[acp] methyl ester + NADPH + H+ <=> Glutaryl-[acp] methyl ester + NADP+ (R10118, EC 1.3.1.10). Catalysed by enoyl-[acyl-carrier protein] reductase I: AQ619_18030.
6. Glutaryl-[acp] methyl ester => 3-Ketopimeloyl-[acp] methyl ester. Glutaryl-[acp] methyl ester + Malonyl-[acyl-carrier protein] <=> 3-Ketopimeloyl-[acp] methyl ester + CO2 + Acyl-carrier protein (R10119, EC 2.3.1.179, 2.3.1.41). Catalysed by 3-oxoacyl-[acyl-carrier-protein] synthase I: AQ619_18020; 3-oxoacyl-[acyl-carrier-protein] synthase II: AQ619_08190, AQ619_07060.
7. 3-Ketopimeloyl-[acp] methyl ester => 3-Hydroxypimeloyl-[acp] methyl ester. 3-Ketopimeloyl-[acp] methyl ester + NADPH + H+ <=> 3-Hydroxypimeloyl-[acp] methyl ester + NADP+ (R10120, EC 1.1.1.100). Catalysed by 3-oxoacyl-[acyl-carrier protein] reductase: AQ619_08180, AQ619_04220.
8. 3-Hydroxypimeloyl-[acp] methyl ester => Enoylpimeloyl-[acp] methyl ester. 3-Hydroxypimeloyl-[acp] methyl ester <=> Enoylpimeloyl-[acp] methyl ester + H2O (R10121, EC 4.2.1.59). Catalysed by 3-hydroxyacyl-[acyl-carrier-protein] dehydratase: AQ619_08675.
9. Enoylpimeloyl-[acp] methyl ester => Pimeloyl-[acyl-carrier protein] methyl ester. Enoylpimeloyl-[acp] methyl ester + NADPH + H+ <=> Pimeloyl-[acyl-carrier protein] methyl ester + NADP+ (R10122, EC 1.3.1.10). Catalysed by enoyl-[acyl-carrier protein] reductase I: AQ619_18030.
10. Pimeloyl-[acyl-carrier protein] methyl ester => Pimeloyl-[acyl-carrier protein]. Reaction R09725. No gene is listed for this step.

[Further reactions]
  8-Amino-7-(carboxyamino)nonanoate => Dethiobiotin. 8-Amino-7-(carboxyamino)nonanoate + ATP <=> Dethiobiotin + ADP + Orthophosphate (R12934, EC 6.3.3.3). Catalysed by dethiobiotin synthetase: AQ619_07755.
  Biotin => Biotinyl-5'-AMP. ATP + Biotin <=> Diphosphate + Biotinyl-5'-AMP (R01074, EC 6.3.4.15). Catalysed by BirA family transcriptional regulator, biotin operon repressor / biotin---[acetyl-CoA-carboxylase] ligase: AQ619_08555.
  Biotinyl-5'-AMP => Holo-[carboxylase]. Biotinyl-5'-AMP + Apo-[carboxylase] <=> AMP + Holo-[carboxylase] (R05145, EC 6.3.4.15). Catalysed by BirA family transcriptional regulator, biotin operon repressor / biotin---[acetyl-CoA-carboxylase] ligase: AQ619_08555.

This pathway is Biotin metabolism - Caulobacter henricii.
KEGG pathway chq00780
Class: Metabolism > Metabolism of cofactors and vitamins

[Modules complete in this genome]
  Biotin biosynthesis, pimeloyl-ACP/CoA => biotin (M00123)
